A KEGG organism pathway
Organism: Crinalium epipsammum (Prokaryotes > Bacteria > Cyanobacteriota > Crinalium)
Genes are placed on KEGG's reference pathway by orthology. The organism may not use every step.

Reaction sequence 1:
1) Pyruvate + Thiamin diphosphate => 2-(alpha-Hydroxyethyl)thiamine diphosphate. Pyruvate + Thiamin diphosphate <=> 2-(alpha-Hydroxyethyl)thiamine diphosphate + CO2 (R00014, EC 1.2.4.1). Catalysed by pyruvate dehydrogenase E1 component subunit alpha: Cri9333_0013; pyruvate dehydrogenase E1 component subunit beta: Cri9333_1415.
2) 2-(alpha-Hydroxyethyl)thiamine diphosphate + Enzyme N6-(lipoyl)lysine <=> [Dihydrolipoyllysine-residue acetyltransferase] S-acetyldihydrolipoyllysine + Thiamin diphosphate (R03270, EC 1.2.4.1). Catalysed by pyruvate dehydrogenase E1 component subunit alpha: Cri9333_0013; pyruvate dehydrogenase E1 component subunit beta: Cri9333_1415.
3) [Dihydrolipoyllysine-residue acetyltransferase] S-acetyldihydrolipoyllysine <=> Acetyl-CoA + Enzyme N6-(dihydrolipoyl)lysine. Acetyl-CoA + Enzyme N6-(dihydrolipoyl)lysine <=> CoA + [Dihydrolipoyllysine-residue acetyltransferase] S-acetyldihydrolipoyllysine (R02569, EC 2.3.1.12). Catalysed by pyruvate dehydrogenase E2 component (dihydrolipoyllysine-residue acetyltransferase): Cri9333_4244.
- Alternative to steps 1-3: Pyruvate => Acetyl-CoA. Pyruvate + CoA + NAD+ <=> Acetyl-CoA + CO2 + NADH + H+ (R00209, EC 1.2.1.104). Catalysed by pyruvate dehydrogenase E1 component subunit alpha: Cri9333_0013; pyruvate dehydrogenase E1 component subunit beta: Cri9333_1415; dihydrolipoyl dehydrogenase: Cri9333_3573; pyruvate dehydrogenase E2 component (dihydrolipoyllysine-residue acetyltransferase): Cri9333_4244.
4) Enzyme N6-(dihydrolipoyl)lysine <=> Enzyme N6-(lipoyl)lysine. Enzyme N6-(dihydrolipoyl)lysine + NAD+ <=> Enzyme N6-(lipoyl)lysine + NADH + H+ (R07618, EC 1.8.1.4). Catalysed by dihydrolipoyl dehydrogenase: Cri9333_3573.

Further reactions:
- Phosphoenolpyruvate => Oxaloacetate. Orthophosphate + Oxaloacetate <=> H2O + Phosphoenolpyruvate + CO2 (R00345, EC 4.1.1.31). Catalysed by phosphoenolpyruvate carboxylase: Cri9333_0948.
- Pyruvate <=> Phosphoenolpyruvate. ATP + Pyruvate + H2O <=> AMP + Phosphoenolpyruvate + Orthophosphate (R00199, EC 2.7.9.2). Catalysed by pyruvate, water dikinase: Cri9333_3749.
- Phosphoenolpyruvate => Pyruvate. ATP + Pyruvate <=> ADP + Phosphoenolpyruvate (R00200, EC 2.7.1.40). Catalysed by pyruvate kinase: Cri9333_1381.
- Acetyl phosphate => Acetate. Acetyl phosphate + H2O <=> Acetate + Orthophosphate (R00317, EC 3.6.1.7). Catalysed by acylphosphatase: Cri9333_0097.
- Acetate <=> Acetyl adenylate. ATP + Acetate <=> Diphosphate + Acetyl adenylate (R00316, EC 6.2.1.1). Catalysed by acetyl-CoA synthetase: Cri9333_0095, Cri9333_1317.
- Acetyl adenylate <=> Acetyl-CoA. Acetyl adenylate + CoA <=> AMP + Acetyl-CoA (R00236, EC 6.2.1.1). Catalysed by acetyl-CoA synthetase: Cri9333_0095, Cri9333_1317.
- Acetyl-CoA => Acetoacetyl-CoA. 2 Acetyl-CoA <=> CoA + Acetoacetyl-CoA (R00238, EC 2.3.1.9). Catalysed by acetyl-CoA C-acetyltransferase: Cri9333_1485.
- Acetyl-CoA => Malonyl-CoA. ATP + Acetyl-CoA + HCO3- <=> ADP + Orthophosphate + Malonyl-CoA (R00742, EC 6.4.1.2). Catalysed by acetyl-CoA carboxylase, biotin carboxylase subunit: Cri9333_2482; acetyl-CoA carboxylase carboxyl transferase subunit alpha: Cri9333_4414; acetyl-CoA carboxylase carboxyl transferase subunit beta: Cri9333_4281; acetyl-CoA carboxylase biotin carboxyl carrier protein: Cri9333_2340.
- Acetyl-CoA => alpha-Isopropylmalate. alpha-Isopropylmalate + CoA <=> Acetyl-CoA + 3-Methyl-2-oxobutanoic acid + H2O (R01213, EC 2.3.3.13). Catalysed by 2-isopropylmalate synthase: Cri9333_0380, Cri9333_2997, Cri9333_1253.
- Phosphoenolpyruvate => Pyruvate. Nucleoside triphosphate + Pyruvate <=> NDP + Phosphoenolpyruvate (R02320, EC 2.7.1.40). Catalysed by pyruvate kinase: Cri9333_1381.
- (S)-Lactate <=> Pyruvate. (S)-Lactate + NAD+ <=> Pyruvate + NADH + H+ (R00703, EC 1.1.1.27). Catalysed by L-lactate dehydrogenase: Cri9333_2988.
- Ethanol <=> Acetaldehyde. Ethanol + NADP+ <=> Acetaldehyde + NADPH + H+ (R00746, EC 1.1.1.2). Catalysed by alcohol dehydrogenase (NADP+): Cri9333_1431.
- Acetaldehyde <=> Acetate. Acetaldehyde + NAD+ + H2O <=> Acetate + NADH + H+ (R00710, EC 1.2.1.3). Catalysed by aldehyde dehydrogenase (NAD+): Cri9333_2452.
- Ethanol <=> Acetaldehyde. Ethanol + NAD+ <=> Acetaldehyde + NADH + H+ (R00754, EC 1.1.1.1). Catalysed by S-(hydroxymethyl)glutathione dehydrogenase / alcohol dehydrogenase: Cri9333_1593.
- (R)-S-Lactoylglutathione => (R)-Lactate. (R)-S-Lactoylglutathione + H2O <=> Glutathione + (R)-Lactate (R01736, EC 3.1.2.6). Catalysed by hydroxyacylglutathione hydrolase: Cri9333_3040, Cri9333_2389.
- (R)-S-Lactoylglutathione <=> Methylglyoxal. (R)-S-Lactoylglutathione <=> Glutathione + Methylglyoxal (R02530, EC 4.4.1.5). Catalysed by lactoylglutathione lyase: Cri9333_2052.

The pathway described above: Pyruvate metabolism - Crinalium epipsammum
KEGG pathway cep00620
Class: Metabolism > Carbohydrate metabolism

Modules complete in this genome:
- Pyruvate oxidation, pyruvate => acetyl-CoA (M00307)
